Organism: Capsicum annuum
Source: MapMan bin assignment (PLAZA 5.0)

Genes assigned to this bin (3):
- CAN.G1343.14
- CAN.G504.29
- CAN.G416.7

MapMan bin: Cell wall organisation > pectin > homogalacturonan > biosynthesis > methyltransferase (CGR)
Identifier: 21.3.1.1.3
Parent bin: Cell wall organisation > pectin > homogalacturonan > biosynthesis
